AGORA2 Eggerthella lenta AB12n2: Nucleotide salvage pathway
Organism: Eggerthella lenta AB12n2
3 reactions and 6 genes.

1. Guanine Phosphoribosyltransferase, EC 2.4.2.22, 2.4.2.7, 2.4.2.8
   Guanine + 5-Phospho-alpha-D-ribose 1-diphosphate => GMP + Diphosphate  (cytosol)
   Genes: Eggerthella_lenta_AB12n2.CDS.2797_CDS or Eggerthella_lenta_AB12n2.CDS.2797

2. Hypoxanthine Phosphoribosyltransferase (Hypoxanthine), EC 2.4.2.8
   Hypoxanthine + 5-Phospho-alpha-D-ribose 1-diphosphate => IMP + Diphosphate  (cytosol)
   Genes: Eggerthella_lenta_AB12n2.CDS.2797_CDS or Eggerthella_lenta_AB12n2.CDS.2797

3. uracil phosphoribosyltransferase, EC 2.4.2.9
   5-Phospho-alpha-D-ribose 1-diphosphate + uracil => Diphosphate + UMP  (cytosol)
   Genes: (Eggerthella_lenta_AB12n2.CDS.760 or Eggerthella_lenta_AB12n2.CDS.544 or Eggerthella_lenta_AB12n2.CDS.544_CDS or Eggerthella_lenta_AB12n2.CDS.760_CDS) and (Eggerthella_lenta_AB12n2.CDS.760 or Eggerthella_lenta_AB12n2.CDS.760_CDS)

Genes: Eggerthella_lenta_AB12n2.CDS.2797_CDS, Eggerthella_lenta_AB12n2.CDS.2797, Eggerthella_lenta_AB12n2.CDS.760, Eggerthella_lenta_AB12n2.CDS.544, Eggerthella_lenta_AB12n2.CDS.544_CDS, Eggerthella_lenta_AB12n2.CDS.760_CDS